NAD de novo biosynthesis IV (anaerobic)

Organism: Bifidobacterium breve 689b
Source: Bifidobacterium_breve_689b_PGDB PathoLogic 1.0 (computationally predicted pathway/genome database)

Identifier: PWY-8277
Synonyms: nicotinamide adenine dinucleotide biosynthesis
Pathway class: NAD Biosynthesis
Evidence: computational

Reactions in order:
1. L-aspartate + fumarate => H+ + 2-iminosuccinate + succinate (EC 1.5.99; RXN-9772)
   enzyme: L-aspartate oxidase, encoded by nadB (KFKCNJGC_01268)
2. 2-iminosuccinate + glycerone phosphate => quinolinate + 2 H2O + phosphate (EC 2.5.1.72; QUINOLINATE-SYNTHA-RXN)
   enzyme: Quinolinate synthase A, encoded by nadA (KFKCNJGC_01269)
3. 5-phospho-α-D-ribose 1-diphosphate + quinolinate + 2 H+ => β-nicotinate D-ribonucleotide + diphosphate + CO2 (EC 2.4.2.19; QUINOPRIBOTRANS-RXN)
   enzyme: putative nicotinate-nucleotide pyrophosphorylase [carboxylating], encoded by nadC (KFKCNJGC_01267)
4. β-nicotinate D-ribonucleotide + ATP + H+ => nicotinate adenine dinucleotide + diphosphate (EC 2.7.7.18; NICONUCADENYLYLTRAN-RXN)
   enzyme: putative nicotinate-nucleotide adenylyltransferase, encoded by nadD (KFKCNJGC_00745)
5. ammonium + ATP + nicotinate adenine dinucleotide => H+ + AMP + diphosphate + NAD+ (EC 6.3.1.5; NAD-SYNTH-NH3-RXN)
   no enzyme is linked to this step in the database
6. ATP + nicotinate adenine dinucleotide + L-glutamine + H2O => H+ + L-glutamate + AMP + diphosphate + NAD+ (EC 6.3.5.1; NAD-SYNTH-GLN-RXN)
   enzyme: Glutamine-dependent NAD(+) synthetase, encoded by nadE (KFKCNJGC_00833)
   follows step 4

Genes (5): nadB, nadA, nadC, nadD, nadE
